Organism: Aegilops tauschii
Source: MapMan bin assignment (PLAZA 5.0)

Regulator (1):
AET1Gv20619300

Co-regulator (2):
AET6Gv20296400, AET3Gv20173800

BHLH-Ib-class regulator (4):
AET3Gv21141900, AET3Gv21142300, AET7Gv21019000, AET2Gv21135500

MapMan bin: Nutrient uptake > metal homeostasis > copper > regulation
Identifier: 25.4.3.1
Parent bin: Nutrient uptake > metal homeostasis > copper
Child terms with annotated genes: Nutrient uptake > metal homeostasis > copper > regulation > copper homeostasis regulator (SPL7) (1); Nutrient uptake > metal homeostasis > copper > regulation > copper homeostasis co-regulator (KIN17) (2); Nutrient uptake > metal homeostasis > copper > regulation > bHLH-Ib-class iron/copper homeostasis regulator (4)
